L-threonine biosynthesis in Micromonas pusilla CCMP1545

Class: Amino-acid biosynthesis. Proteins placed by automatic annotation (unreviewed entries).

Sub-pathway: L-threonine from L-aspartate
Step 1 of 5: aspartate kinase (EC 2.7.2.4); homoserine dehydrogenase (EC 1.1.1.3). Genes: MICPUCDRAFT_32181 (C1MP14)
  L-aspartate + ATP = 4-phospho-L-aspartate + ADP [RHEA:23776]
  L-homoserine + NADP(+) = L-aspartate 4-semialdehyde + NADPH + H(+) [RHEA:15761]
Step 2 of 5: aspartate-semialdehyde dehydrogenase (EC 1.2.1.11). Genes: MICPUCDRAFT_31546 (C1MKQ2)
  L-aspartate 4-semialdehyde + phosphate + NADP(+) = 4-phospho-L-aspartate + NADPH + H(+) [RHEA:24284]
Step 3 of 5: homoserine dehydrogenase (EC 1.1.1.3). Genes: MICPUCDRAFT_66967 (C1N597)
  L-homoserine + NADP(+) = L-aspartate 4-semialdehyde + NADPH + H(+) [RHEA:15761]
Step 4 of 5: homoserine kinase (EC 2.7.1.39). Genes: MICPUCDRAFT_5371 (C1N2A1)
  L-homoserine + ATP = O-phospho-L-homoserine + ADP + H(+) [RHEA:13985]

Not placed at a step:
Other members. Genes: MICPUCDRAFT_58461 (C1MSF0)
